A KEGG organism pathway
Organism: Yoonia rhodophyticola (Prokaryotes > Bacteria > Alphaproteobacteria > Yoonia)
Projected from a reference pathway through KEGG orthologs, so not all of it need apply to this organism.
Only part of this genome's gene assignments is listed here.

[Reaction sequence 1]
(1) Choline => Betaine aldehyde. Choline + Acceptor <=> Betaine aldehyde + Reduced acceptor (R01025, EC 1.1.99.1). Catalysed by choline dehydrogenase: betA (AABB31_10290).
(2) Betaine aldehyde => Betaine. Betaine aldehyde + NAD+ + H2O <=> Betaine + NADH + 2 H+ (R02565, EC 1.2.1.8). Catalysed by betaine-aldehyde dehydrogenase: betB (AABB31_10285). Alternatively: Betaine aldehyde + NADP+ + H2O <=> Betaine + NADPH + 2 H+ (R02566, EC 1.2.1.8). Catalysed by betaine-aldehyde dehydrogenase: betB.

[Reaction sequence 2]
(1) Glycine + Lipoylprotein <=> [Protein]-S8-aminomethyldihydrolipoyllysine + CO2 (R03425, EC 1.4.4.2). Catalysed by glycine cleavage system P protein (glycine dehydrogenase): gcvP (AABB31_21975).
(2) [Protein]-S8-aminomethyldihydrolipoyllysine + Tetrahydrofolate <=> Dihydrolipoylprotein + 5,10-Methylenetetrahydrofolate + Ammonia (R04125, EC 2.1.2.10). Catalysed by glycine cleavage system T protein (aminomethyltransferase): gcvT (AABB31_21985).
(3) Dihydrolipoylprotein => Lipoylprotein. Dihydrolipoylprotein + NAD+ <=> Lipoylprotein + NADH + H+ (R03815, EC 1.8.1.4). Catalysed by dihydrolipoyl dehydrogenase: lpdA (AABB31_16620), lpdA (AABB31_20830).
(4) From the substrate of step 2: Glycine + Tetrahydrofolate => Ammonia + 5,10-Methylenetetrahydrofolate. Glycine + Tetrahydrofolate + NAD+ <=> 5,10-Methylenetetrahydrofolate + Ammonia + CO2 + NADH + H+ (R01221, EC 1.4.1.27). Catalysed by glycine cleavage system P protein (glycine dehydrogenase): gcvP; dihydrolipoyl dehydrogenase: lpdA; glycine cleavage system T protein (aminomethyltransferase): gcvT; glycine cleavage system H protein: gcvH (AABB31_21980).

[Reaction sequence 3 (genes listed for only part of it)]
(1) Betaine => N,N-Dimethylglycine. Reaction R13016.
(2) N,N-Dimethylglycine => Sarcosine. Reaction R01564 or R01565 or R13028.
(3) Sarcosine => Glycine. Sarcosine + H2O + Oxygen <=> Glycine + Formaldehyde + Hydrogen peroxide (R00610, EC 1.5.3.1). Catalysed by sarcosine oxidase, subunit gamma: AABB31_03515, AABB31_12880. Alternatively: Sarcosine + Tetrahydrofolate + Oxygen <=> Glycine + 5,10-Methylenetetrahydrofolate + Hydrogen peroxide (R12967, EC 1.5.3.24). Catalysed by sarcosine oxidase, subunit gamma: AABB31_03515, AABB31_12880.
(4) Glycine <=> L-Serine. 5,10-Methylenetetrahydrofolate + Glycine + H2O <=> Tetrahydrofolate + L-Serine (R00945, EC 2.1.2.1). Catalysed by glycine hydroxymethyltransferase: glyA (AABB31_10645).
(5) L-Serine => Pyruvate. L-Serine <=> Pyruvate + Ammonia (R00220, EC 4.3.1.19). Catalysed by threonine dehydratase: AABB31_12890, AABB31_19475.

[Reaction sequence 4 (genes listed for only part of it)]
(1) 3-Phospho-D-glycerate <=> 3-Phosphonooxypyruvate. 3-Phospho-D-glycerate + NAD+ <=> 3-Phosphonooxypyruvate + NADH + H+ (R01513, EC 1.1.1.95). Catalysed by D-3-phosphoglycerate dehydrogenase / 2-oxoglutarate reductase: serA (AABB31_09305).
(2) 3-Phosphonooxypyruvate <=> O-Phospho-L-serine. Reaction R04173.
(3) O-Phospho-L-serine => L-Serine. O-Phospho-L-serine + H2O <=> L-Serine + Orthophosphate (R00582, EC 3.1.3.3). Catalysed by phosphoserine phosphatase: serB (AABB31_21185).

[Further reactions]
O-Phospho-L-homoserine => L-Threonine. O-Phospho-L-homoserine + H2O <=> L-Threonine + Orthophosphate (R01466, EC 4.2.3.1). Catalysed by threonine synthase: thrC (AABB31_09435).
Glycine => 5-Aminolevulinate. Succinyl-CoA + Glycine <=> 5-Aminolevulinate + CoA + CO2 (R00830, EC 2.3.1.37). Catalysed by 5-aminolevulinate synthase: hemA (AABB31_05115), hemA (AABB31_16705).
L-Threonine => 2-Oxobutanoate. L-Threonine <=> 2-Oxobutanoate + Ammonia (R00996, EC 4.3.1.19). Catalysed by threonine dehydratase: AABB31_12890, AABB31_19475.
L-Serine => L-Tryptophan. L-Serine + Indoleglycerol phosphate <=> L-Tryptophan + D-Glyceraldehyde 3-phosphate + H2O (R02722, EC 4.2.1.20). Catalysed by tryptophan synthase alpha chain: trpA (AABB31_19265).
2-Phospho-D-glycerate <=> 3-Phospho-D-glycerate (R01518, EC 5.4.2.12). Catalysed by 2,3-bisphosphoglycerate-independent phosphoglycerate mutase: gpmI (AABB31_21865).

The pathway described above: Glycine, serine and threonine metabolism - Yoonia rhodophyticola
KEGG pathway yrh00260
Class: Metabolism > Amino acid metabolism

[Modules complete in this genome]
Betaine biosynthesis, choline => betaine (M00555)
Glycine cleavage system (M00621)
